1,2-propanediol degradation in Gimesia benthica

Class: Polyol metabolism. Proteins placed by automatic annotation (unreviewed entries).

Member: phosphate propanoyltransferase (EC 2.3.1.222). Genes: F1728_18190 (A0A6I6AHA9)
  propanoyl-CoA + phosphate = propanoyl phosphate + CoA [RHEA:28046]
